Menaquinone biosynthesis in Amblyomma parvum

Class: Quinol/quinone metabolism. Proteins placed by automatic annotation (unreviewed entries).

Other members. Genes: A0A023FZR7
